Organism: Odocoileus virginianus. Proteins placed by automatic annotation (unreviewed entries).

Other members. Genes: GFUS (A0A6J0WIH9)

Pathway: GDP-L-fucose biosynthesis via de novo pathway (nucleotide-sugar biosynthesis) in Odocoileus virginianus.
